Prephenate biosynthesis in Alkalimonas amylolytica

Class: Metabolic intermediate biosynthesis. Proteins placed by automatic annotation (unreviewed entries).

Sub-pathway: prephenate from chorismate
Step 1 of 1: chorismate mutase (EC 5.4.99.5); prephenate dehydratase (EC 4.2.1.51). Genes: SAMN04488051_10161 (A0A1H3X3J3)
  chorismate = prephenate [RHEA:13897]
  prephenate + H(+) = 3-phenylpyruvate + CO2 + H2O [RHEA:21648]

Not placed at a step:
Other members. Genes: SAMN04488051_10167 (A0A1H3X2X9)
